A KEGG organism pathway
Organism: Rhodococcus triatomae (Prokaryotes > Bacteria > Actinomycetota > Rhodococcus)
Derived from the reference map by orthology, which does not show that the pathway is active here.

Reaction sequence 1
1) alpha-D-Glucose => alpha-D-Glucose 6-phosphate. ATP + alpha-D-Glucose <=> ADP + alpha-D-Glucose 6-phosphate (R01786, EC 2.7.1.2). Catalysed by glucokinase: G4H71_00985, G4H71_12790. Alternatively: Polyphosphate + alpha-D-Glucose <=> Polyphosphate + alpha-D-Glucose 6-phosphate (R02189, EC 2.7.1.63). Catalysed by polyphosphate glucokinase: G4H71_20045.
2) alpha-D-Glucose 6-phosphate <=> D-Fructose 6-phosphate (R13199, EC 5.3.1.9). Catalysed by glucose-6-phosphate isomerase: pgi (G4H71_05440).
3) D-Fructose 6-phosphate => D-Fructose 1,6-bisphosphate. ATP + D-Fructose 6-phosphate <=> ADP + D-Fructose 1,6-bisphosphate (R00756, EC 2.7.1.11). Catalysed by ATP-dependent phosphofructokinase / diphosphate-dependent phosphofructokinase: G4H71_18720.
4) D-Fructose 1,6-bisphosphate <=> Glycerone phosphate + D-Glyceraldehyde 3-phosphate (R01068, EC 4.1.2.13). Catalysed by fructose-bisphosphate aldolase, class II: fbaA (G4H71_13935).
5) Glycerone phosphate <=> D-Glyceraldehyde 3-phosphate. D-Glyceraldehyde 3-phosphate <=> Glycerone phosphate (R01015, EC 5.3.1.1). Catalysed by triosephosphate isomerase (TIM): G4H71_21030.
6) D-Glyceraldehyde 3-phosphate <=> 3-Phospho-D-glyceroyl phosphate. D-Glyceraldehyde 3-phosphate + Orthophosphate + NAD+ <=> 3-Phospho-D-glyceroyl phosphate + NADH + H+ (R01061, EC 1.2.1.12). Catalysed by glyceraldehyde 3-phosphate dehydrogenase (phosphorylating): gap (G4H71_21020).
7) 3-Phospho-D-glyceroyl phosphate <=> 3-Phospho-D-glycerate. ATP + 3-Phospho-D-glycerate <=> ADP + 3-Phospho-D-glyceroyl phosphate (R01512, EC 2.7.2.3). Catalysed by phosphoglycerate kinase: G4H71_21025.
8) 3-Phospho-D-glycerate <=> 2-Phospho-D-glycerate. 2-Phospho-D-glycerate <=> 3-Phospho-D-glycerate (R01518, EC 5.4.2.11). Catalysed by 2,3-bisphosphoglycerate-dependent phosphoglycerate mutase: G4H71_15545.
9) 2-Phospho-D-glycerate <=> Phosphoenolpyruvate. 2-Phospho-D-glycerate <=> Phosphoenolpyruvate + H2O (R00658, EC 4.2.1.11). Catalysed by enolase 1/2/3: eno (G4H71_04690).
10) Phosphoenolpyruvate => Pyruvate. ATP + Pyruvate <=> ADP + Phosphoenolpyruvate (R00200, EC 2.7.1.40). Catalysed by pyruvate kinase: pyk (G4H71_00455), G4H71_22160.

Reaction sequence 2
1) Oxaloacetate => Phosphoenolpyruvate. GTP + Oxaloacetate <=> GDP + Phosphoenolpyruvate + CO2 (R00431, EC 4.1.1.32). Catalysed by phosphoenolpyruvate carboxykinase (GTP): G4H71_12730. Alternatively: ITP + Oxaloacetate <=> IDP + Phosphoenolpyruvate + CO2 (R00726, EC 4.1.1.32). Catalysed by phosphoenolpyruvate carboxykinase (GTP): G4H71_12730.
2) Phosphoenolpyruvate <=> 2-Phospho-D-glycerate. Reaction R00658 (eno), as in step 9 of reaction sequence 1.
3) 2-Phospho-D-glycerate <=> 3-Phospho-D-glycerate. Reaction R01518 (G4H71_15545), as in step 8 of reaction sequence 1.
4) 3-Phospho-D-glycerate <=> 3-Phospho-D-glyceroyl phosphate. Reaction R01512 (G4H71_21025), as in step 7 of reaction sequence 1.
5) 3-Phospho-D-glyceroyl phosphate <=> D-Glyceraldehyde 3-phosphate. Reaction R01061 (gap), as in step 6 of reaction sequence 1.
6) D-Glyceraldehyde 3-phosphate <=> Glycerone phosphate. Reaction R01015 (G4H71_21030), as in step 5 of reaction sequence 1.
7) Glycerone phosphate + D-Glyceraldehyde 3-phosphate <=> D-Fructose 1,6-bisphosphate. Reaction R01068 (fbaA), as in step 4 of reaction sequence 1.
8) D-Fructose 1,6-bisphosphate => D-Fructose 6-phosphate. D-Fructose 1,6-bisphosphate + H2O <=> D-Fructose 6-phosphate + Orthophosphate (R00762, EC 3.1.3.11). Catalysed by fructose-1,6-bisphosphatase II: glpX (G4H71_04070).

Reaction sequence 3
1) Pyruvate + Thiamin diphosphate => 2-(alpha-Hydroxyethyl)thiamine diphosphate. Pyruvate + Thiamin diphosphate <=> 2-(alpha-Hydroxyethyl)thiamine diphosphate + CO2 (R00014, EC 1.2.4.1). Catalysed by pyruvate dehydrogenase E1 component: aceE (G4H71_01300).
2) 2-(alpha-Hydroxyethyl)thiamine diphosphate + Enzyme N6-(lipoyl)lysine <=> [Dihydrolipoyllysine-residue acetyltransferase] S-acetyldihydrolipoyllysine + Thiamin diphosphate (R03270, EC 1.2.4.1). Catalysed by pyruvate dehydrogenase E1 component: aceE.
3) [Dihydrolipoyllysine-residue acetyltransferase] S-acetyldihydrolipoyllysine <=> Acetyl-CoA + Enzyme N6-(dihydrolipoyl)lysine. Acetyl-CoA + Enzyme N6-(dihydrolipoyl)lysine <=> CoA + [Dihydrolipoyllysine-residue acetyltransferase] S-acetyldihydrolipoyllysine (R02569, EC 2.3.1.12). Catalysed by pyruvate dehydrogenase E2 component (dihydrolipoyllysine-residue acetyltransferase): sucB (G4H71_01140).
Alternative to steps 1-3: Pyruvate => Acetyl-CoA. Pyruvate + CoA + NAD+ <=> Acetyl-CoA + CO2 + NADH + H+ (R00209, EC 1.2.1.104). Catalysed by pyruvate dehydrogenase E1 component: aceE; dihydrolipoyl dehydrogenase: lpdA (G4H71_14930); pyruvate dehydrogenase E2 component (dihydrolipoyllysine-residue acetyltransferase): sucB.
4) Enzyme N6-(dihydrolipoyl)lysine <=> Enzyme N6-(lipoyl)lysine. Enzyme N6-(dihydrolipoyl)lysine + NAD+ <=> Enzyme N6-(lipoyl)lysine + NADH + H+ (R07618, EC 1.8.1.4). Catalysed by dihydrolipoyl dehydrogenase: lpdA.

Further reactions
alpha-D-Glucose <=> beta-D-Glucose (R01602, EC 5.1.3.3). Catalysed by aldose 1-epimerase: G4H71_05940.
beta-D-Glucose => beta-D-Glucose 6-phosphate. ATP + beta-D-Glucose <=> ADP + beta-D-Glucose 6-phosphate (R01600, EC 2.7.1.2). Catalysed by glucokinase: G4H71_00985, G4H71_12790.
beta-D-Glucose => beta-D-Glucose 6-phosphate. Polyphosphate + beta-D-Glucose <=> Polyphosphate + beta-D-Glucose 6-phosphate (R02187, EC 2.7.1.63). Catalysed by polyphosphate glucokinase: G4H71_20045.
alpha-D-Glucose 6-phosphate <=> beta-D-Glucose 6-phosphate (R02739, EC 5.3.1.9). Catalysed by glucose-6-phosphate isomerase: pgi.
alpha-D-Glucose 6-phosphate <=> beta-D-Fructose 6-phosphate (R02740, EC 5.3.1.9). Catalysed by glucose-6-phosphate isomerase: pgi.
D-Fructose 6-phosphate <=> D-Fructose 1,6-bisphosphate. Diphosphate + D-Fructose 6-phosphate <=> Orthophosphate + D-Fructose 1,6-bisphosphate (R00764, EC 2.7.1.90). Catalysed by ATP-dependent phosphofructokinase / diphosphate-dependent phosphofructokinase: G4H71_18720.
Acetate => Acetyl-CoA. ATP + Acetate + CoA <=> AMP + Diphosphate + Acetyl-CoA (R00235, EC 6.2.1.1). Catalysed by acetyl-CoA synthetase: acs (G4H71_08145), G4H71_19280.
Acetaldehyde <=> Acetate. Acetaldehyde + NAD+ + H2O <=> Acetate + NADH + H+ (R00710, EC 1.2.1.3). Catalysed by aldehyde dehydrogenase (NAD+): G4H71_12775.
Acetaldehyde <=> Acetate. Acetaldehyde + NADP+ + H2O <=> Acetate + NADPH + H+ (R00711, EC 1.2.1.-). Catalysed by aldehyde dehydrogenase: G4H71_16340.
Ethanol <=> Acetaldehyde. Ethanol + NADP+ <=> Acetaldehyde + NADPH + H+ (R00746, EC 1.1.1.2). Catalysed by alcohol dehydrogenase (NADP+): G4H71_15100.
Ethanol <=> Acetaldehyde. Ethanol + NAD+ <=> Acetaldehyde + NADH + H+ (R00754, EC 1.1.1.1). Catalysed by S-(hydroxymethyl)glutathione dehydrogenase / alcohol dehydrogenase: G4H71_01340; alcohol dehydrogenase, propanol-preferring: G4H71_08835, adhP (G4H71_10195), G4H71_22140.
D-Glucose 1-phosphate <=> alpha-D-Glucose 6-phosphate (R00959, EC 5.4.2.2). Catalysed by phosphoglucomutase: G4H71_18285.

Name of this pathway: Glycolysis / Gluconeogenesis - Rhodococcus triatomae
KEGG pathway rtm00010
Class: Metabolism > Carbohydrate metabolism

Modules complete in this genome
Glycolysis, core module involving three-carbon compounds (M00002)
Gluconeogenesis, oxaloacetate => fructose-6P (M00003)
Glycolysis (Embden-Meyerhof pathway), glucose => pyruvate (M00001)
Pyruvate oxidation, pyruvate => acetyl-CoA (M00307)
